Organism: Rattus norvegicus (translated from human by orthology)
Evidence: text mining, prediction, high-throughput screens or automatic expansion of pathway diagrams; not curated as such by hand

Text-mined or predicted regulation:
Transcription factors without a cited paper, each regulates transcription of [this gene product]: A0A8I5ZMQ8, A6IHU9, Egr1, Esr1, Fos, Foxa1, Hnf4a, Tal1, Tfap2c, Zfp263 [PAZAR, DoRothEA confidence D]

Target: Tifab
Identifier: Q5BK67
Protein name: TRAF-interacting protein with FHA domain-containing protein B